Carbohydrates and related molecules in Alteromonas confluentis KCTC 42603
Subsystem of EMBL GEMs Alteromonas confluentis KCTC 42603, a genome-scale metabolic model of Alteromonas confluentis KCTC 42603. It holds 4 reactions and 2 genes.
The model file names no subsystems; reactions are grouped by the subsystem or pathway that their identifiers have in BiGG, VMH, KEGG or MetaCyc, so a group may be only a fragment of its pathway.

- D Galactarate → H2O + 5 Dehydro 4 deoxy D glucarate in the cytosol. Galactarate dehydratase (EC 4.2.1.42), no gene assigned.
- 5 Dehydro 4 deoxy D glucarate → Pyruvate + 2 Hydroxy 3 oxopropanoate in the cytosol. 5 dehydro 4 deoxyglucarate aldolase (EC 4.1.2.20), no gene assigned.
- (R)-Glycerate + NAD+ ⇌ H+ + NADH + 2 Hydroxy 3 oxopropanoate in the cytosol. 2 hydroxy 3 oxopropionate reductase  NAD (EC 1.1.1, 1.1.1.60), encoded by WP_070124053.1.
- 3 H2O + Alpha L Arabinan → 3 L-Arabinose in the extracellular space. Alpha N arabinofuranosidase, encoded by WP_070125938.1.

Genes: WP_070124053.1, WP_070125938.1